Malonyl-CoA biosynthesis in Pandoraea nosoerga

Class: Lipid metabolism. Proteins placed by automatic annotation (unreviewed entries).

Sub-pathway: malonyl-CoA from acetyl-CoA
Step 1 of 1: biotin carboxylase (EC 6.3.4.14). Genes: PNO31109_03935 (A0A5E4XKU0)
  N(6)-biotinyl-L-lysyl-[protein] + hydrogencarbonate + ATP = N(6)-carboxybiotinyl-L-lysyl-[protein] + ADP + phosphate + H(+) [RHEA:13501]
Step 1 of 1: acetyl-CoA carboxytransferase (EC 2.1.3.15). Genes: accD (PNO31109_01630, A0A5E4TUC0), accA (PNO31109_01656, A0A5E4TVI5)
  N(6)-carboxybiotinyl-L-lysyl-[protein] + acetyl-CoA = N(6)-biotinyl-L-lysyl-[protein] + malonyl-CoA [RHEA:54728]
